# Phosphotransferase system (PTS) - Corynebacterium riegelii
KEGG pathway crie02060
Organism: Corynebacterium riegelii (Prokaryotes > Bacteria > Actinomycetota > Corynebacterium)
Projected from a reference pathway through KEGG orthologs, so not all of it need apply to this organism.
Only part of this genome's gene assignments is listed here.
Class: Environmental Information Processing > Membrane transport

## Genes
  AK829_02535: serine kinase [K02784]
